# Secondary metabolism > phenolics > flavonoid biosynthesis > polyketide/acetate pathway > enoyl-CoA hydratase (ECH)

Organism: Daucus carota
Source: MapMan bin assignment (PLAZA 5.0)

Genes assigned to this bin (1):
- DCAR_009815

Identifier: 9.2.2.1.1
Parent bin: Secondary metabolism > phenolics > flavonoid biosynthesis > polyketide/acetate pathway
